# Folate biosynthesis - Dietzia sp. JS16-p6b
KEGG pathway diz00790
Organism: Dietzia sp. JS16-p6b (Prokaryotes > Bacteria > Actinomycetota > Dietzia)
Derived from the reference map by orthology, which does not show that the pathway is active here.
Class: Metabolism > Metabolism of cofactors and vitamins

Tetrahydrofolate biosynthesis, GTP => THF (module M00126, complete in this genome):
Step 1: GTP => Formamidopyrimidine nucleoside triphosphate. GTP + H2O <=> Formamidopyrimidine nucleoside triphosphate (R00428, EC 3.5.4.16). Catalysed by GTP cyclohydrolase IA: folE (CT688_02790).
Step 2: Formamidopyrimidine nucleoside triphosphate => 2,5-Diaminopyrimidine nucleoside triphosphate. Formamidopyrimidine nucleoside triphosphate + H2O <=> 2,5-Diaminopyrimidine nucleoside triphosphate + Formate (R05046, EC 3.5.4.16). Catalysed by GTP cyclohydrolase IA: folE.
Step 3: 2,5-Diaminopyrimidine nucleoside triphosphate <=> 2,5-Diamino-6-(5'-triphosphoryl-3',4'-trihydroxy-2'-oxopentyl)-amino-4-oxopyrimidine (R05048, EC 3.5.4.16). Catalysed by GTP cyclohydrolase IA: folE.
Step 4: 2,5-Diamino-6-(5'-triphosphoryl-3',4'-trihydroxy-2'-oxopentyl)-amino-4-oxopyrimidine => 7,8-Dihydroneopterin 3'-triphosphate. 7,8-Dihydroneopterin 3'-triphosphate + H2O <=> 2,5-Diamino-6-(5'-triphosphoryl-3',4'-trihydroxy-2'-oxopentyl)-amino-4-oxopyrimidine (R04639, EC 3.5.4.16). Catalysed by GTP cyclohydrolase IA: folE.
Step 5: 7,8-Dihydroneopterin 3'-triphosphate => Dihydroneopterin phosphate. Reaction R04638. No gene is listed for this step.
Step 6: Dihydroneopterin phosphate => 7,8-Dihydroneopterin. Reaction R04621. No gene is listed for this step.
* Alternative to steps 5-6: 7,8-Dihydroneopterin 3'-triphosphate => 7,8-Dihydroneopterin. 7,8-Dihydroneopterin 3'-triphosphate + 3 H2O <=> 7,8-Dihydroneopterin + 3 Orthophosphate (R04620, EC 3.1.3.1). Catalysed by alkaline phosphatase D: CT688_14280.
Step 7: 7,8-Dihydroneopterin => 6-(Hydroxymethyl)-7,8-dihydropterin. 7,8-Dihydroneopterin <=> Glycolaldehyde + 6-(Hydroxymethyl)-7,8-dihydropterin (R03504, EC 4.1.2.25). Catalysed by 7,8-dihydroneopterin aldolase/epimerase/oxygenase: folB (CT688_02800).
Step 8: 6-(Hydroxymethyl)-7,8-dihydropterin => 6-Hydroxymethyl-7,8-dihydropterin diphosphate. ATP + 6-(Hydroxymethyl)-7,8-dihydropterin <=> AMP + 6-Hydroxymethyl-7,8-dihydropterin diphosphate (R03503, EC 2.7.6.3). Catalysed by 2-amino-4-hydroxy-6-hydroxymethyldihydropteridine diphosphokinase: folK (CT688_02805).
Step 9: From the product of step 7: 6-(Hydroxymethyl)-7,8-dihydropterin => Dihydropteroate. 6-(Hydroxymethyl)-7,8-dihydropterin + 4-Aminobenzoate <=> Dihydropteroate + H2O (R03066, EC 2.5.1.15). Catalysed by dihydropteroate synthase: folP (CT688_02795), folP (CT688_09880).
Step 10: From the product of step 8: 6-Hydroxymethyl-7,8-dihydropterin diphosphate => Dihydropteroate. 6-Hydroxymethyl-7,8-dihydropterin diphosphate + 4-Aminobenzoate <=> Diphosphate + Dihydropteroate (R03067, EC 2.5.1.15). Catalysed by dihydropteroate synthase: folP.
Step 11: Dihydropteroate => Dihydrofolate. ATP + Dihydropteroate + L-Glutamate <=> ADP + Orthophosphate + Dihydrofolate (R02237, EC 6.3.2.12, 6.3.2.17). Catalysed by dihydrofolate synthase / folylpolyglutamate synthase: CT688_05545.
Step 12: Dihydrofolate <=> Tetrahydrofolate. Tetrahydrofolate + NAD+ <=> Dihydrofolate + NADH + H+ (R00936, EC 1.5.1.3). Catalysed by dihydrofolate reductase: CT688_11535. Alternatively: Tetrahydrofolate + NADP+ <=> Dihydrofolate + NADPH + H+ (R00939, EC 1.5.1.3). Catalysed by dihydrofolate reductase: CT688_11535.

Molybdenum cofactor biosynthesis, GTP => molybdenum cofactor (module M00880, partly present):
Step 1: GTP => (8S)-3',8-Cyclo-7,8-dihydroguanosine 5'-triphosphate. GTP + S-Adenosyl-L-methionine + Reduced acceptor <=> (8S)-3',8-Cyclo-7,8-dihydroguanosine 5'-triphosphate + 5'-Deoxyadenosine + L-Methionine + Acceptor (R09394, EC 4.1.99.22). Catalysed by GTP 3',8-cyclase: CT688_00715.
Step 2: (8S)-3',8-Cyclo-7,8-dihydroguanosine 5'-triphosphate => Precursor Z. (8S)-3',8-Cyclo-7,8-dihydroguanosine 5'-triphosphate + H2O <=> Precursor Z + Diphosphate (R11372, EC 4.6.1.17). Catalysed by cyclic pyranopterin monophosphate synthase: CT688_00675.
Step 3: Precursor Z => Molybdopterin. Precursor Z + 2 Thiocarboxy-[sulfur-carrier protein] <=> Molybdopterin + 2 Sulfur-carrier protein (R09395, EC 2.8.1.12). Catalysed by molybdopterin synthase catalytic subunit: CT688_00670.
Step 4: Molybdopterin => Adenylated molybdopterin. Reaction R09726. No gene is listed for this step.
Step 5: Adenylated molybdopterin => Molybdoenzyme molybdenum cofactor. Adenylated molybdopterin + Molybdate <=> Molybdoenzyme molybdenum cofactor + AMP + H2O (R09735, EC 2.10.1.1). Catalysed by molybdopterin molybdotransferase: CT688_11275, CT688_00705, CT688_01050.

Further reactions:
* GTP => 2,5-Diamino-6-(5-phospho-D-ribosylamino)pyrimidin-4(3H)-one. GTP + 4 H2O <=> Formate + 2,5-Diamino-6-(5-phospho-D-ribosylamino)pyrimidin-4(3H)-one + 2 Orthophosphate (R00425, EC 3.5.4.25). Catalysed by 3,4-dihydroxy 2-butanone 4-phosphate synthase / GTP cyclohydrolase II: CT688_08325.
* 7,8-Dihydroneopterin => 7,8-Dihydroxanthopterin. 7,8-Dihydroneopterin + Oxygen <=> 7,8-Dihydroxanthopterin + Formate + Glycolaldehyde (R11037, EC 1.13.11.81). Catalysed by 7,8-dihydroneopterin aldolase/epimerase/oxygenase: folB.
* 7,8-Dihydroneopterin <=> 7,8-Dihydromonapterin (R11073, EC 5.1.99.8). Catalysed by 7,8-dihydroneopterin aldolase/epimerase/oxygenase: folB.
* Dihydrofolate <=> Folate. Dihydrofolate + NAD+ <=> Folate + NADH + H+ (R02235, EC 1.5.1.3). Catalysed by dihydrofolate reductase: CT688_11535.
* Folate => Tetrahydrofolate. Tetrahydrofolate + 2 NAD+ <=> Folate + 2 NADH + 2 H+ (R00937, EC 1.5.1.3). Catalysed by dihydrofolate reductase: CT688_11535.
* Tetrahydrofolate <=> THF-L-glutamate. ATP + Tetrahydrofolate + L-Glutamate <=> ADP + Orthophosphate + THF-L-glutamate (R00942, EC 6.3.2.17). Catalysed by dihydrofolate synthase / folylpolyglutamate synthase: CT688_05545.
* Folate => Tetrahydrofolate. Tetrahydrofolate + 2 NADP+ <=> Folate + 2 NADPH + 2 H+ (R00940, EC 1.5.1.3). Catalysed by dihydrofolate reductase: CT688_11535.
* Dihydrofolate <=> Folate. Dihydrofolate + NADP+ <=> Folate + NADPH + H+ (R02236, EC 1.5.1.3). Catalysed by dihydrofolate reductase: CT688_11535.
* 4a-Hydroxytetrahydrobiopterin => Dihydrobiopterin. 4a-Hydroxytetrahydrobiopterin <=> Dihydrobiopterin + H2O (R04734, EC 4.2.1.96). Catalysed by 4a-hydroxytetrahydrobiopterin dehydratase: CT688_01740.
* 7,8-Dihydrobiopterin => Tetrahydrobiopterin. Tetrahydrobiopterin + NADP+ <=> 7,8-Dihydrobiopterin + NADPH + H+ (R11765, EC 1.5.1.3). Catalysed by dihydrofolate reductase: CT688_11535.
* Chorismate => 4-Amino-4-deoxychorismate. Chorismate + L-Glutamine <=> 4-Amino-4-deoxychorismate + L-Glutamate (R01716, EC 2.6.1.85). Catalysed by para-aminobenzoate synthetase component II: CT688_00145; para-aminobenzoate synthetase component I: CT688_11205.
* 4-Amino-4-deoxychorismate => 4-Aminobenzoate. 4-Amino-4-deoxychorismate <=> 4-Aminobenzoate + Pyruvate (R05553, EC 4.1.3.38). Catalysed by 4-amino-4-deoxychorismate lyase: CT688_03680.
* THF-polyglutamate <=> THF-polyglutamate. ATP + THF-polyglutamate(n) + L-Glutamate <=> ADP + Orthophosphate + THF-polyglutamate(n+1) (R04241, EC 6.3.2.17). Catalysed by dihydrofolate synthase / folylpolyglutamate synthase: CT688_05545.

Modules complete in this genome:
* Tetrahydrofolate biosynthesis, GTP => THF (M00126)
